Organism: Escherichia coli K-12 MG1655
Source: ECMDB

Reactions of these enzymes among the pathway's metabolites:
1. Dihydrofolic acid + NADP => Folic acid + NADPH + Hydrogen ion; enzyme: Dihydrofolate reductase (folA)
2. Folic acid + 2 NADPH + 2 Hydrogen ion => Tetrahydrofolic acid + 2 NADP; enzyme: Dihydrofolate reductase (folA)
3. Tetrahydrofolic acid + L-Serine <=> 5,10-Methylene-THF + Glycine + Water; enzyme: Serine hydroxymethyltransferase (glyA)
4. 5,10-Methylene-THF + NADPH + Hydrogen ion => 5-Methyltetrahydrofolic acid + NADP; enzyme: 5,10-methylenetetrahydrofolate reductase (metF)
5. Dihydrofolic acid + NADPH + Hydrogen ion => Tetrahydrofolic acid + NADP; enzyme: Dihydrofolate reductase (folA)
6. Dihydrofolic acid + 5-Thymidylic acid => 5,10-Methylene-THF + dUMP; enzyme: Thymidylate synthase (thyA)

Proteins:
5,10-methylenetetrahydrofolate reductase (metF, b3941, P0AEZ1); Aminomethyltransferase (gcvT, b2905, P27248); Bifunctional protein folD (folD, b0529, P24186); Bifunctional purine biosynthesis protein purH (purH, b4006, P15639); Dihydrofolate reductase (folA, b0048, P0ABQ4); Dihydrofolate reductase folM (folM, b1606, P0AFS3); Formyltetrahydrofolate deformylase (purU, b1232, P37051); Methionine synthase (metH, b4019, P13009); Methionyl-tRNA formyltransferase (fmt, b3288, P23882); Phosphoribosylglycinamide formyltransferase (purN, b2500, P08179); Phosphoribosylglycinamide formyltransferase 2 (purT, b1849, P33221); Serine hydroxymethyltransferase (glyA, b2551, P0A825); Thymidylate synthase (thyA, b2827, P0A884); Uncharacterized protein ygfA (ygfA, b2912, P0AC28)

Metabolites:
5'-Phosphoribosyl-N-formylglycineamide; 5,10-Methenyltetrahydrofolate; 5,10-Methylene-THF; 5-Methyltetrahydrofolic acid; 5-Thymidylic acid; ADP; AICAR; Adenosine triphosphate; Ammonia; Dihydrofolic acid; Folic acid; Formic acid; Glycine; Glycineamideribotide; Hydrogen ion; L-Homocysteine; L-Methionine; L-Serine; N10-Formyl-THF; N5-Formyl-H4F; NAD; NADH; NADP; NADPH; Phosphate; Phosphoribosyl formamidocarboxamide; Tetrahydrofolic acid; Water; dUMP

Pathway: One carbon pool by folate (PW000773, ec00670)